Lacticaseibacillus rhamnosus YGRT11
===================================

Carbohydrate-active enzymes of this genome, by CAZy family (locus or protein name [GenBank protein]).
Taxonomy ID: 47715
Lineage: cellular organisms; Bacteria; Bacillati; Bacillota; Bacilli; Lactobacillales; Lactobacillaceae; Lacticaseibacillus
Glycoside Hydrolases (GH) in 40 proteins; GlycosylTransferases (GT) in 36 proteins; Carbohydrate Esterases (CE) in 3 proteins; Carbohydrate-Binding Modules (CBM) in 7 proteins

GH1 (4): ACBG82_03090 [XEN95391.1]; ACBG82_12750 [XEN94634.1]; ACBG82_03425 [XEN95455.1]; ACBG82_05075 [XEN95748.1]
GH2 (2): ACBG82_03635 (UidA) [XEN95494.1]; ACBG82_01630 (EbgA) [XEN95128.1]
GH3 (2): ACBG82_00645 [XEN94946.1]; ACBG82_01800 [XEN96121.1]
GH4 (1): ACBG82_04935 [XEN95728.1]
GH13 (4): ACBG82_08120 [XEN93777.1]; ACBG82_07720 [XEN93705.1]; ACBG82_04960 [XEN95732.1]; ACBG82_01015 (TreC) [XEN95014.1]
GH25 (3): ACBG82_08220 [XEN93795.1]; ACBG82_12860 [XEN94653.1]; ACBG82_01555 [XEN95113.1]
GH25+CBM50 (1): ACBG82_10575 [XEN94222.1]
GH25+CBM50+CBM50 (1): ACBG82_12340 [XEN94556.1]
GH29 (3): ACBG82_05175 [XEN95768.1]; ACBG82_08830 [XEN93898.1]; ACBG82_04740 [XEN95693.1]
GH31+CBM32 (1): ACBG82_04630 [XEN95674.1]
GH32 (1): ACBG82_07710 [XEN93703.1]
GH35 (1): ACBG82_02285 [XEN95240.1]
GH36 (2): ACBG82_13030 [XEN94684.1]; ACBG82_07845 [XEN93729.1]
GH38 (1): ACBG82_03435 [XEN95457.1]
GH59 (2): ACBG82_03585 [XEN95486.1]; ACBG82_03630 [XEN95493.1]
GH65 (1): ACBG82_13315 [XEN94737.1]
GH73 (1): ACBG82_12700 [XEN94626.1]
GH78 (1): ACBG82_06220 [XEN95956.1]
GH125 (1): ACBG82_05065 [XEN95746.1]
GH170 (3): ACBG82_07865 [XEN93733.1]; ACBG82_03265 [XEN95424.1]; ACBG82_04365 [XEN95622.1]
GHnc (2): ACBG82_01610 [XEN95124.1]; ACBG82_10540 [XEN96199.1]
GT2 (10): ACBG82_12780 [XEN94639.1]; ACBG82_02535 [XEN95286.1]; ACBG82_02530 [XEN95285.1]; ACBG82_08005 [XEN93759.1]; ACBG82_02460 [XEN95272.1]; ACBG82_00610 [XEN94941.1]; ACBG82_02525 [XEN95284.1]; ACBG82_10465 (fragment) [XEN94202.1]; ACBG82_12730 [XEN94630.1]; ACBG82_00825 [XEN94977.1]
GT4 (13): ACBG82_13855 [XEN94830.1]; ACBG82_10220 (fragment) [XEN94158.1]; ACBG82_08015 [XEN93761.1]; ACBG82_08000 [XEN93758.1]; ACBG82_06905 [XEN96086.1]; ACBG82_02225 [XEN95230.1]; ACBG82_10205 [XEN94155.1]; ACBG82_06900 [XEN96085.1]; ACBG82_10210 (fragment) [XEN94156.1]; ACBG82_13860 [XEN94831.1]; ACBG82_12315 [XEN94552.1]; ACBG82_04145 [XEN95582.1]; ACBG82_02220 [XEN95229.1]
GT5 (1): ACBG82_08110 (GlgA) [XEN93775.1]
GT8 (2): ACBG82_13045 [XEN94687.1]; ACBG82_13040 [XEN94686.1]
GT28 (1): ACBG82_11675 (MurG) [XEN94432.1]
GT35 (1): ACBG82_08115 [XEN93776.1]
GT51 (3): ACBG82_09250 [XEN93975.1]; ACBG82_10720 [XEN94249.1]; ACBG82_00130 [XEN94850.1]
GT111 (1): ACBG82_07995 [XEN93757.1]
GT113 (1): ACBG82_08010 [XEN93760.1]
GT119 (2): ACBG82_11475 [XEN94394.1]; ACBG82_12115 [XEN94516.1]
GT125 (1): ACBG82_07980 [XEN93754.1]
CE4 (1): ACBG82_08270 [XEN93803.1]
CE9 (2): ACBG82_02290 (NagA) [XEN95241.1]; ACBG82_08890 (NagA) [XEN93909.1]
CBM34+GH13 (1): ACBG82_13320 [XEN96219.1]
CBM48+GH13 (1): ACBG82_08095 (GlgB) [XEN93772.1]
CBM50 (2): ACBG82_08440 [XEN93830.1]; ACBG82_11195 [XEN94340.1]